Tricarboxylic acid cycle in Lonchura striata

Class: Carbohydrate metabolism. Proteins placed by automatic annotation (unreviewed entries).

Sub-pathway: isocitrate from oxaloacetate
Step 1 of 2: citrate synthase (unknown stereospecificity) (EC 2.3.3.16); citrate (Si)-synthase (EC 2.3.3.1). Genes: CS (RLOC_00002761, A0A218UDU2)
  oxaloacetate + acetyl-CoA + H2O = citrate + CoA + H(+) [RHEA:16845]
Step 2 of 2: aconitate hydratase (EC 4.2.1.3). Genes: ACO2 (RLOC_00007935, A0A218UZY7)
  citrate = D-threo-isocitrate [RHEA:10336]

Sub-pathway: succinate from succinyl-CoA (ligase route)
Step 1 of 1: succinate--CoA ligase (ADP-forming) (EC 6.2.1.5). Genes: SUCLA2 (RLOC_00011695, A0A218URP3)
  succinate + ATP + CoA = succinyl-CoA + ADP + phosphate [RHEA:17661]
Step 1 of 1: succinate--CoA ligase (ADP-forming) (EC 6.2.1.5); succinate--CoA ligase (GDP-forming) (EC 6.2.1.4). Genes: SUCLG1 (RLOC_00004341, A0A218V913)
  succinate + ATP + CoA = succinyl-CoA + ADP + phosphate [RHEA:17661]
  GTP + succinate + CoA = succinyl-CoA + GDP + phosphate [RHEA:22120]
Step 1 of 1: succinate--CoA ligase (GDP-forming) (EC 6.2.1.4). Genes: SUCLG2 (RLOC_00008568, A0A218UVJ4)
  GTP + succinate + CoA = succinyl-CoA + GDP + phosphate [RHEA:22120]

Sub-pathway: fumarate from succinate (eukaryal route)
Step 1 of 1: succinate dehydrogenase (EC 1.3.5.1). Genes: SDHB (RLOC_00000638, A0A218U8S7)
  a quinone + succinate = fumarate + a quinol [RHEA:40523]
  (R)-malate + a quinone = enol-oxaloacetate + a quinol [RHEA:79827]
  (S)-malate + a quinone = enol-oxaloacetate + a quinol [RHEA:79831]
Step 1 of 1: succinate dehydrogenase (EC 1.3.5.1). Genes: SDHA (RLOC_00014814, A0A218VA71)
  a quinone + succinate = fumarate + a quinol [RHEA:40523]
  (S)-malate + a quinone = enol-oxaloacetate + a quinol [RHEA:79831]
  (R)-malate + a quinone = enol-oxaloacetate + a quinol [RHEA:79827]
  a ubiquinone + succinate = a ubiquinol + fumarate [RHEA:13713]

Sub-pathway: (S)-malate from fumarate
Step 1 of 1: fumarate hydratase (EC 4.2.1.2). Genes: FH (RLOC_00014815, A0A218VAK2)
  (S)-malate = fumarate + H2O [RHEA:12460]
